Protein biosynthesis > translation initiation > Pre-Initiation Complex (PIC) module > eIF2 Met-tRNA binding factor activity > eIF2-GDP recycling complex (eIF2B) > component eIF2B-alpha
Amborella trichopoda, MapMan bin assignment (PLAZA 5.0)

Identifier: 17.4.1.2.3.1
Parent bin: Protein biosynthesis > translation initiation > Pre-Initiation Complex (PIC) module > eIF2 Met-tRNA binding factor activity > eIF2-GDP recycling complex (eIF2B)

Genes assigned to this bin (1):
- ATR0099G064
